# Lipid metabolism > fatty acid biosynthesis > citrate shuttle > ATP-dependent citrate lyase heterodimer > beta chain

Organism: Davidia involucrata
Source: MapMan bin assignment (PLAZA 5.0)

Genes assigned to this bin (2):
- Dinv15167
- Dinv44285

Identifier: 5.1.1.2.2
Parent bin: Lipid metabolism > fatty acid biosynthesis > citrate shuttle > ATP-dependent citrate lyase heterodimer
